Fatty acid metabolism in Stylophora pistillata

Class: Lipid metabolism. Proteins placed by automatic annotation (unreviewed entries).

Member. Genes: ACOT11 (AWC38_SpisGene297, A0A2B4T095)
  butanoyl-CoA + H2O = butanoate + CoA + H(+) [RHEA:40111]
Other members. Genes: Tmem189 (AWC38_SpisGene33, A0A2B4T0V8)
